L-histidine degradation into L-glutamate in Streptomyces violaceusniger Tu 4113

Class: Amino-acid degradation. Proteins placed by automatic annotation (unreviewed entries).

Sub-pathway: N-formimidoyl-L-glutamate from L-histidine
Step 1 of 3: histidine ammonia-lyase (EC 4.3.1.3). Genes: hutH (Strvi_8521, G2NXL0)
  L-histidine = trans-urocanate + NH4(+) [RHEA:21232]
Step 2 of 3: urocanate hydratase (EC 4.2.1.49). Genes: hutU (Strvi_8456, G2NXF0)
  4-imidazolone-5-propanoate = trans-urocanate + H2O [RHEA:13101]
Step 3 of 3: imidazolonepropionase (EC 3.5.2.7). Genes: hutI (Strvi_8453, G2NXE7)
  4-imidazolone-5-propanoate + H2O = N-formimidoyl-L-glutamate [RHEA:23660]
